Organism: Zea mays
Source: MapMan bin assignment (MapMan store resource 537)

Genes assigned to this bin (1):
- LOC100281329 (50S ribosomal protein L5)

MapMan bin: Protein biosynthesis > organelle machinery > plastidial ribosome biogenesis > large ribosomal subunit proteome > component uL5c
Identifier: 17.6.2.2.5
Parent bin: Protein biosynthesis > organelle machinery > plastidial ribosome biogenesis > large ribosomal subunit proteome
